Organism: Arabidopsis thaliana
Source: MapMan bin assignment (Mercator4 X4, Ensembl Plants 39)

Genes assigned to this bin (1):
- FRU (FER-like regulator of iron uptake)

MapMan bin: Nutrient uptake > iron uptake > reduction-based strategy uptake > transcription factor FIT
Identifier: 25.4.2.3
Parent bin: Nutrient uptake > iron uptake > reduction-based strategy uptake
